Organism: Solemya velum gill symbiont. Proteins placed by automatic annotation (unreviewed entries).

Member: glycerol-3-phosphate dehydrogenase [NAD(P)(+)] (EC 1.1.1.94); glycerol-3-phosphate dehydrogenase (NAD(+)) (EC 1.1.1.8). Genes: gpsA (JV46_23170, A0A0B0HC64)
  sn-glycerol 3-phosphate + NAD(+) = dihydroxyacetone phosphate + NADH + H(+) [RHEA:11092]
  sn-glycerol 3-phosphate + NADP(+) = dihydroxyacetone phosphate + NADPH + H(+) [RHEA:11096]

Pathway: glycerophospholipid metabolism (membrane lipid metabolism) in Solemya velum gill symbiont.
